Peptidoglycan biosynthesis in Rubricella aquisinus

Class: Cell wall biogenesis. Proteins placed by automatic annotation (unreviewed entries).

Member: UDP-N-acetylmuramate dehydrogenase (EC 1.3.1.98). Genes: murB (FHS89_002086, A0A840WY19)
  UDP-N-acetyl-alpha-D-muramate + NADP(+) = UDP-N-acetyl-3-O-(1-carboxyvinyl)-alpha-D-glucosamine + NADPH + H(+) [RHEA:12248]
Member: UDP-N-acetylmuramoyl-L-alanine--D-glutamate ligase (EC 6.3.2.9). Genes: murD (FHS89_001362, A0A840WNX0)
  UDP-N-acetyl-alpha-D-muramoyl-L-alanine + D-glutamate + ATP = UDP-N-acetyl-alpha-D-muramoyl-L-alanyl-D-glutamate + ADP + phosphate + H(+) [RHEA:16429]
Member: UDP-N-acetylglucosamine 1-carboxyvinyltransferase (EC 2.5.1.7). Genes: murA (FHS89_002612, A0A840WPK0)
  phosphoenolpyruvate + UDP-N-acetyl-alpha-D-glucosamine = UDP-N-acetyl-3-O-(1-carboxyvinyl)-alpha-D-glucosamine + phosphate [RHEA:18681]
Member: UDP-N-acetylmuramate--L-alanine ligase (EC 6.3.2.8). Genes: murC (FHS89_002084, A0A840WLU2)
  UDP-N-acetyl-alpha-D-muramate + L-alanine + ATP = UDP-N-acetyl-alpha-D-muramoyl-L-alanine + ADP + phosphate + H(+) [RHEA:23372]
Member: UDP-N-acetylmuramoyl-L-alanyl-D-glutamate--2,6-diaminopimelate ligase (EC 6.3.2.13). Genes: murE (FHS89_001358, A0A840WJS4)
  UDP-N-acetyl-alpha-D-muramoyl-L-alanyl-D-glutamate + meso-2,6-diaminopimelate + ATP = UDP-N-acetyl-alpha-D-muramoyl-L-alanyl-gamma-D-glutamyl-meso-2,6-diaminopimelate + ADP + phosphate + H(+) [RHEA:23676]
Member: peptidoglycan glycosyltransferase (EC 2.4.99.28). Genes: mtgA (FHS89_000377, A0A840WGY3), FHS89_003238 (A0A840WR29), FHS89_000770 (A0A840WWR5), mrdB (FHS89_002766, A0A840X4J6)
  [GlcNAc-(1->4)-Mur2Ac(oyl-L-Ala-gamma-D-Glu-L-Lys-D-Ala-D-Ala)](n)-di-trans,octa-cis-undecaprenyl diphosphate + beta-D-GlcNAc-(1->4)-Mur2Ac(oyl-L-Ala-gamma-D-Glu-L-Lys-D-Ala-D-Ala)-di-trans,octa-cis-undecaprenyl diphosphate = [GlcNAc-(1->4)-Mur2Ac(oyl-L-Ala-gamma-D-Glu-L-Lys-D-Ala-D-Ala)](n+1)-di-trans,octa-cis-undecaprenyl diphosphate + di-trans,octa-cis-undecaprenyl diphosphate + H(+) [RHEA:23708]
Member: UDP-N-acetylmuramoyl-tripeptide--D-alanyl-D-alanine ligase (EC 6.3.2.10). Genes: murF (FHS89_001359, A0A840WJV1)
  D-alanyl-D-alanine + UDP-N-acetyl-alpha-D-muramoyl-L-alanyl-gamma-D-glutamyl-meso-2,6-diaminopimelate + ATP = UDP-N-acetyl-alpha-D-muramoyl-L-alanyl-gamma-D-glutamyl-meso-2,6-diaminopimeloyl-D-alanyl-D-alanine + ADP + phosphate + H(+) [RHEA:28374]
Member: phospho-N-acetylmuramoyl-pentapeptide-transferase (EC 2.7.8.13). Genes: mraY (FHS89_001360, A0A840WVY2)
  UDP-N-acetyl-alpha-D-muramoyl-L-alanyl-gamma-D-glutamyl-meso-2,6-diaminopimeloyl-D-alanyl-D-alanine + di-trans,octa-cis-undecaprenyl phosphate = di-trans,octa-cis-undecaprenyl diphospho-N-acetyl-alpha-D-muramoyl-L-alanyl-D-glutamyl-meso-2,6-diaminopimeloyl-D-alanyl-D-alanine + UMP [RHEA:28386]
Member: undecaprenyldiphospho-muramoylpentapeptide beta-N-acetylglucosaminyltransferase (EC 2.4.1.227). Genes: murG (FHS89_002083, A0A840X5S1)
  di-trans,octa-cis-undecaprenyl diphospho-N-acetyl-alpha-D-muramoyl-L-alanyl-D-glutamyl-meso-2,6-diaminopimeloyl-D-alanyl-D-alanine + UDP-N-acetyl-alpha-D-glucosamine = di-trans,octa-cis-undecaprenyl diphospho-[N-acetyl-alpha-D-glucosaminyl-(1->4)]-N-acetyl-alpha-D-muramoyl-L-alanyl-D-glutamyl-meso-2,6-diaminopimeloyl-D-alanyl-D-alanine + UDP + H(+) [RHEA:31227]
Other members. Genes: FHS89_002490 (A0A840WN33), murJ (FHS89_003036, A0A840WTI5), FHS89_002310 (A0A840X0N2)
